Riboflavin biosynthesis in Candidatus Reidiella endopervernicosa

Class: Cofactor biosynthesis. Proteins placed by automatic annotation (unreviewed entries).

Sub-pathway: 2-hydroxy-3-oxobutyl phosphate from D-ribulose 5-phosphate
Step 1 of 1: 3,4-dihydroxy-2-butanone-4-phosphate synthase (EC 4.1.99.12). Genes: ribB (HUE57_14940, A0A6N0HYL1)
  D-ribulose 5-phosphate = (2S)-2-hydroxy-3-oxobutyl phosphate + formate + H(+) [RHEA:18457]

Sub-pathway: 5-amino-6-(D-ribitylamino)uracil from GTP
Step 2 of 4: diaminohydroxyphosphoribosylaminopyrimidine deaminase (EC 3.5.4.26); 5-amino-6-(5-phosphoribosylamino)uracil reductase (EC 1.1.1.193). Genes: ribD (HUE57_14950, A0A6N0I173)
  2,5-diamino-6-hydroxy-4-(5-phosphoribosylamino)-pyrimidine + H2O + H(+) = 5-amino-6-(5-phospho-D-ribosylamino)uracil + NH4(+) [RHEA:21868]
  5-amino-6-(5-phospho-D-ribitylamino)uracil + NADP(+) = 5-amino-6-(5-phospho-D-ribosylamino)uracil + NADPH + H(+) [RHEA:17845]

Sub-pathway: riboflavin from 2-hydroxy-3-oxobutyl phosphate and 5-amino-6-(D-ribitylamino)uracil
Step 1 of 2: 6,7-dimethyl-8-ribityllumazine synthase (EC 2.5.1.78). Genes: ribE (HUE57_14935, A0A6N0HYI8)
  (2S)-2-hydroxy-3-oxobutyl phosphate + 5-amino-6-(D-ribitylamino)uracil = 6,7-dimethyl-8-(1-D-ribityl)lumazine + phosphate + 2 H2O + H(+) [RHEA:26152]
